A KEGG organism pathway
Organism: Mycolicibacterium grossiae (Prokaryotes > Bacteria > Actinomycetota > Mycolicibacterium)
Projected from a reference pathway through KEGG orthologs, so not all of it need apply to this organism.

## Reaction sequence 1
1. Cob(II)yrinate a,c diamide => Adenosyl cobyrinate a,c diamide. 2 ATP + 2 Cob(II)yrinate a,c diamide + [Reduced NADPH---hemoprotein reductase] <=> 2 Triphosphate + 2 Adenosyl cobyrinate a,c diamide + [Oxidized NADPH---hemoprotein reductase] (R12184, EC 2.5.1.17). Catalysed by cob(I)alamin adenosyltransferase: FZ046_25115.
2. Adenosyl cobyrinate a,c diamide => Adenosyl cobyrinate hexaamide. Adenosyl cobyrinate a,c diamide + 4 L-Glutamine + 4 ATP + 4 H2O <=> Adenosyl cobyrinate hexaamide + 4 L-Glutamate + 4 Orthophosphate + 4 ADP (R05225, EC 6.3.5.10). Catalysed by adenosylcobyric acid synthase: FZ046_14315.
3. Adenosyl cobyrinate hexaamide => Adenosyl cobinamide. ATP + Adenosyl cobyrinate hexaamide + (R)-1-Aminopropan-2-ol <=> ADP + Orthophosphate + Adenosyl cobinamide (R07302, EC 6.3.1.10). Catalysed by adenosylcobinamide-phosphate synthase: FZ046_14325.
4. Adenosyl cobinamide => Adenosyl cobinamide phosphate. Adenosyl cobinamide + ATP <=> Adenosyl cobinamide phosphate + ADP (R05221, EC 2.7.1.156). Catalysed by adenosylcobinamide kinase / adenosylcobinamide-phosphate guanylyltransferase: FZ046_14330. Alternatively: Adenosyl cobinamide + GTP <=> Adenosyl cobinamide phosphate + GDP (R06558, EC 2.7.1.156). Catalysed by adenosylcobinamide kinase / adenosylcobinamide-phosphate guanylyltransferase: FZ046_14330.
Alternative to steps 3-4: Adenosyl cobyrinate hexaamide => Adenosyl cobinamide phosphate. Adenosyl cobyrinate hexaamide + D-1-Aminopropan-2-ol O-phosphate + ATP <=> Adenosyl cobinamide phosphate + ADP + Orthophosphate (R06529, EC 6.3.1.10). Catalysed by adenosylcobinamide-phosphate synthase: FZ046_14325.
5. Adenosyl cobinamide phosphate => Adenosine-GDP-cobinamide. Adenosyl cobinamide phosphate + GTP <=> Adenosine-GDP-cobinamide + Diphosphate (R05222, EC 2.7.7.62). Catalysed by adenosylcobinamide kinase / adenosylcobinamide-phosphate guanylyltransferase: FZ046_14330.
6. New starting compound: Dimethylbenzimidazole => N1-(5-Phospho-alpha-D-ribosyl)-5,6-dimethylbenzimidazole. Nicotinate D-ribonucleotide + Dimethylbenzimidazole <=> Nicotinate + N1-(5-Phospho-alpha-D-ribosyl)-5,6-dimethylbenzimidazole + H+ (R04148, EC 2.4.2.21). Catalysed by nicotinate-nucleotide--dimethylbenzimidazole phosphoribosyltransferase: cobT (FZ046_22310).
7. N1-(5-Phospho-alpha-D-ribosyl)-5,6-dimethylbenzimidazole => alpha-Ribazole. N1-(5-Phospho-alpha-D-ribosyl)-5,6-dimethylbenzimidazole + H2O <=> alpha-Ribazole + Orthophosphate (R04594, EC 3.1.3.73). Catalysed by ribonuclease H / adenosylcobalamin/alpha-ribazole phosphatase: FZ046_22570.
8. Adenosine-GDP-cobinamide + alpha-Ribazole => Cobamide coenzyme. Cobamide coenzyme + GMP <=> Adenosine-GDP-cobinamide + alpha-Ribazole (R05223, EC 2.7.8.26). Catalysed by adenosylcobinamide-GDP ribazoletransferase: FZ046_22315.

## Reaction sequence 2
1. L-Glutamyl-tRNA(Glu) => (S)-4-Amino-5-oxopentanoate. L-Glutamyl-tRNA(Glu) + NADPH + H+ <=> (S)-4-Amino-5-oxopentanoate + tRNA(Glu) + NADP+ (R04109, EC 1.2.1.70). Catalysed by glutamyl-tRNA reductase: FZ046_09710.
2. (S)-4-Amino-5-oxopentanoate => 5-Aminolevulinate. 5-Aminolevulinate <=> (S)-4-Amino-5-oxopentanoate (R02272, EC 5.4.3.8). Catalysed by glutamate-1-semialdehyde 2,1-aminomutase: FZ046_06855, FZ046_09640, hemL (FZ046_09775).
3. 5-Aminolevulinate => Porphobilinogen. 2 5-Aminolevulinate <=> Porphobilinogen + 2 H2O (R00036, EC 4.2.1.24). Catalysed by porphobilinogen synthase: hemB (FZ046_09725).
4. Porphobilinogen => Hydroxymethylbilane. 4 Porphobilinogen + H2O <=> Hydroxymethylbilane + 4 Ammonia (R00084, EC 2.5.1.61). Catalysed by hydroxymethylbilane synthase: hemC (FZ046_09715).
5. Hydroxymethylbilane => Uroporphyrinogen III. Hydroxymethylbilane <=> Uroporphyrinogen III + H2O (R03165, EC 4.2.1.75). Catalysed by uroporphyrinogen-III synthase: FZ046_08140; uroporphyrinogen III methyltransferase / synthase: FZ046_09720.
6. Uroporphyrinogen III => Coproporphyrinogen III. Uroporphyrinogen III <=> Coproporphyrinogen III + 4 CO2 (R03197, EC 4.1.1.37). Catalysed by uroporphyrinogen decarboxylase: hemE (FZ046_17255).
7. Coproporphyrinogen III => Coproporphyrin III. Coproporphyrinogen III + 3 Oxygen <=> Coproporphyrin III + 3 Hydrogen peroxide (R04178, EC 1.3.3.15). Catalysed by protoporphyrinogen/coproporphyrinogen III oxidase: FZ046_17260.
8. Coproporphyrin III => Fe-coproporphyrin III. Fe-coproporphyrin III + 2 H+ <=> Coproporphyrin III + Fe2+ (R11329, EC 4.99.1.9). Catalysed by protoporphyrin/coproporphyrin ferrochelatase: FZ046_18520.
9. Fe-coproporphyrin III => Heme. Fe-coproporphyrin III + 2 Hydrogen peroxide <=> Heme + 2 CO2 + 4 H2O (R11522, EC 1.3.98.5). Catalysed by hydrogen peroxide-dependent heme synthase: FZ046_17265.

## Reaction sequence 3
1. L-Glutamyl-tRNA(Glu) => (S)-4-Amino-5-oxopentanoate. Reaction R04109 (FZ046_09710), as in step 1 of reaction sequence 2.
2. (S)-4-Amino-5-oxopentanoate => 5-Aminolevulinate. Reaction R02272 (FZ046_06855, FZ046_09640, hemL), as in step 2 of reaction sequence 2.
3. 5-Aminolevulinate => Porphobilinogen. Reaction R00036 (hemB), as in step 3 of reaction sequence 2.
4. Porphobilinogen => Hydroxymethylbilane. Reaction R00084 (hemC), as in step 4 of reaction sequence 2.
5. Hydroxymethylbilane => Uroporphyrinogen III. Reaction R03165 (FZ046_08140, FZ046_09720), as in step 5 of reaction sequence 2.
6. Uroporphyrinogen III => Precorrin 2. 2 S-Adenosyl-L-methionine + Uroporphyrinogen III <=> 2 S-Adenosyl-L-homocysteine + Precorrin 2 (R03194, EC 2.1.1.107). Catalysed by uroporphyrin-III C-methyltransferase / precorrin-2 dehydrogenase / sirohydrochlorin ferrochelatase: cobA (FZ046_16535); uroporphyrinogen III methyltransferase / synthase: FZ046_09720.
7. Precorrin 2 => Sirohydrochlorin. Precorrin 2 + NAD+ <=> Sirohydrochlorin + NADH + H+ (R03947, EC 1.3.1.76). Catalysed by uroporphyrin-III C-methyltransferase / precorrin-2 dehydrogenase / sirohydrochlorin ferrochelatase: cobA.
8. Sirohydrochlorin => Siroheme. Siroheme + 2 H+ <=> Fe2+ + Sirohydrochlorin (R02864, EC 4.99.1.4). Catalysed by uroporphyrin-III C-methyltransferase / precorrin-2 dehydrogenase / sirohydrochlorin ferrochelatase: cobA.

## Reaction sequence 4
1. Uroporphyrinogen III => Precorrin 2. Reaction R03194 (cobA, FZ046_09720), as in step 6 of reaction sequence 3.
2. Precorrin 2 => Precorrin 3A. S-Adenosyl-L-methionine + Precorrin 2 <=> S-Adenosyl-L-homocysteine + Precorrin 3A + H+ (R03948, EC 2.1.1.130). Catalysed by precorrin-2 C20-methyltransferase / precorrin-3B C17-methyltransferase: FZ046_21660.
3. Precorrin 3A => Precorrin 3B. Precorrin 3A + Oxygen + NADH + H+ <=> Precorrin 3B + NAD+ + H2O (R05217, EC 1.14.13.83). Catalysed by precorrin-3B synthase: cobG (FZ046_21610).
4. Precorrin 3B => Precorrin 4. S-Adenosyl-L-methionine + Precorrin 3B <=> S-Adenosyl-L-homocysteine + Precorrin 4 (R05180, EC 2.1.1.131). Catalysed by precorrin-2 C20-methyltransferase / precorrin-3B C17-methyltransferase: FZ046_21660.
5. Precorrin 4 => Precorrin 5. S-Adenosyl-L-methionine + Precorrin 4 <=> S-Adenosyl-L-homocysteine + Precorrin 5 (R05181, EC 2.1.1.133). Catalysed by precorrin-4/cobalt-precorrin-4 C11-methyltransferase: FZ046_14355.
6. Precorrin 5 => Precorrin 6X. Precorrin 6X + Acetate + S-Adenosyl-L-homocysteine <=> Precorrin 5 + S-Adenosyl-L-methionine + H2O (R05219, EC 2.1.1.152). Catalysed by precorrin-6A synthase: FZ046_14310.
7. Precorrin 6X => Precorrin 6Y. Precorrin 6Y + NADP+ <=> Precorrin 6X + NADPH + H+ (R05150, EC 1.3.1.54). Catalysed by precorrin-6A/cobalt-precorrin-6A reductase: FZ046_14320.
8. Precorrin 6Y => Precorrin 8X. 2 S-Adenosyl-L-methionine + Precorrin 6Y <=> 2 S-Adenosyl-L-homocysteine + Precorrin 8X + CO2 (R05149, EC 2.1.1.132). Catalysed by precorrin-6B C5,15-methyltransferase / cobalt-precorrin-6B C5,C15-methyltransferase: cbiE (FZ046_14345).
9. Precorrin 8X <=> Hydrogenobyrinate (R05177, EC 5.4.99.61). Catalysed by precorrin-8X/cobalt-precorrin-8 methylmutase: FZ046_21655.
10. Hydrogenobyrinate => Hydrogenobyrinate a,c diamide. Hydrogenobyrinate + 2 L-Glutamine + 2 ATP + 2 H2O <=> Hydrogenobyrinate a,c diamide + 2 Orthophosphate + 2 L-Glutamate + 2 ADP (R05224, EC 6.3.5.9). Catalysed by cobyrinic acid a,c-diamide synthase: FZ046_14335.
11. Hydrogenobyrinate a,c diamide => Cob(II)yrinate a,c diamide. Hydrogenobyrinate a,c diamide + Cobalt ion + ATP + H2O <=> Cob(II)yrinate a,c diamide + Orthophosphate + ADP + H+ (R05227, EC 6.6.1.2). Catalysed by cobaltochelatase CobN: cobN (FZ046_14305).

## Reaction sequence 5 (genes listed for only part of it)
1. L-Glutamate => L-Glutamyl-tRNA(Glu). tRNA(Glu) + L-Glutamate + ATP <=> L-Glutamyl-tRNA(Glu) + Diphosphate + AMP (R05578, EC 6.1.1.17). Catalysed by glutamyl-tRNA synthetase: FZ046_04100, FZ046_15765.
2. L-Glutamyl-tRNA(Glu) => (S)-4-Amino-5-oxopentanoate. Reaction R04109 (FZ046_09710), as in step 1 of reaction sequence 2.
3. (S)-4-Amino-5-oxopentanoate => 5-Aminolevulinate. Reaction R02272 (FZ046_06855, FZ046_09640, hemL), as in step 2 of reaction sequence 2.
4. 5-Aminolevulinate => Porphobilinogen. Reaction R00036 (hemB), as in step 3 of reaction sequence 2.
5. Porphobilinogen => Hydroxymethylbilane. Reaction R00084 (hemC), as in step 4 of reaction sequence 2.
6. Hydroxymethylbilane => Uroporphyrinogen III. Reaction R03165 (FZ046_08140, FZ046_09720), as in step 5 of reaction sequence 2.
7. Uroporphyrinogen III => Coproporphyrinogen III. Reaction R03197 (hemE), as in step 6 of reaction sequence 2.
8. Coproporphyrinogen III => Protoporphyrinogen IX. Reaction R03220 or R06895. No gene is listed for this step.
9. Protoporphyrinogen IX => Protoporphyrin. Protoporphyrinogen IX + 3 Oxygen <=> Protoporphyrin + 3 Hydrogen peroxide (R03222, EC 1.3.3.4). Catalysed by protoporphyrinogen/coproporphyrinogen III oxidase: FZ046_17260.
10. Protoporphyrin => Heme. Protoporphyrin + Fe2+ <=> Heme + 2 H+ (R00310, EC 4.98.1.1). Catalysed by protoporphyrin/coproporphyrin ferrochelatase: FZ046_18520.

## Further reactions
Cobalt-sirohydrochlorin => Cobalt-factor III. Cobalt-sirohydrochlorin + S-Adenosyl-L-methionine <=> Cobalt-factor III + S-Adenosyl-L-homocysteine (R05808, EC 2.1.1.151). Catalysed by precorrin-2 C20-methyltransferase / precorrin-3B C17-methyltransferase: FZ046_21660.
Cobalt-precorrin 4 => Cobalt-precorrin 5A. Cobalt-precorrin 4 + S-Adenosyl-L-methionine <=> Cobalt-precorrin 5A + S-Adenosyl-L-homocysteine (R05810, EC 2.1.1.271). Catalysed by precorrin-4/cobalt-precorrin-4 C11-methyltransferase: FZ046_14355.
Cobalt-precorrin 6 => Cobalt-dihydro-precorrin 6. Cobalt-precorrin 6 + NADH + H+ <=> Cobalt-dihydro-precorrin 6 + NAD+ (R05812, EC 1.3.1.106). Catalysed by precorrin-6A/cobalt-precorrin-6A reductase: FZ046_14320.
Cobalt-dihydro-precorrin 6 => Cobalt-precorrin 7. Cobalt-dihydro-precorrin 6 + S-Adenosyl-L-methionine <=> Cobalt-precorrin 7 + S-Adenosyl-L-homocysteine + CO2 (R07774, EC 2.1.1.196). Catalysed by precorrin-6B C5,15-methyltransferase / cobalt-precorrin-6B C5,C15-methyltransferase: cbiE.
Cobalt-precorrin 7 => Cobalt-precorrin 8. Cobalt-precorrin 7 + S-Adenosyl-L-methionine <=> Cobalt-precorrin 8 + S-Adenosyl-L-homocysteine (R07775, EC 2.1.1.289). Catalysed by precorrin-6B C5,15-methyltransferase / cobalt-precorrin-6B C5,C15-methyltransferase: cbiE.
Cobalt-precorrin 8 <=> Cobyrinate (R05814, EC 5.4.99.60). Catalysed by precorrin-8X/cobalt-precorrin-8 methylmutase: FZ046_21655.
Cobyrinate => Cob(II)yrinate a,c diamide. Cobyrinate + 2 L-Glutamine + 2 ATP + 2 H2O <=> Cob(II)yrinate a,c diamide + 2 L-Glutamate + 2 ADP + 2 Orthophosphate (R05815, EC 6.3.5.11). Catalysed by cobyrinic acid a,c-diamide synthase: FZ046_14335.
Cob(I)yrinate a,c diamide => Adenosyl cobyrinate a,c diamide. Cob(I)yrinate a,c diamide + ATP <=> Adenosyl cobyrinate a,c diamide + Triphosphate (R05220, EC 2.5.1.17). Catalysed by cob(I)alamin adenosyltransferase: FZ046_25115.
Uroporphyrinogen I => Coproporphyrinogen I. Uroporphyrinogen I <=> Coproporphyrinogen I + 4 CO2 (R04972, EC 4.1.1.37). Catalysed by uroporphyrinogen decarboxylase: hemE.
Protoporphyrin => Magnesium protoporphyrin. ATP + Protoporphyrin + Magnesium cation + H2O <=> ADP + Orthophosphate + Magnesium protoporphyrin + 2 H+ (R03877, EC 6.6.1.1). Catalysed by magnesium chelatase subunit D: FZ046_14340; magnesium chelatase subunit I: FZ046_00520.
Fe2+ => Fe3+. Oxygen + 4 Fe2+ + 4 H+ <=> 4 Fe3+ + 2 H2O (R00078, EC 1.16.3.1). Catalysed by bacterioferritin: bfr (FZ046_20250); bacterioferritin B: FZ046_04705; multicopper oxidase: FZ046_13960.
Biliverdin => Bilirubin. Bilirubin + Oxidised coenzyme F420-(gamma-Glu)n <=> Biliverdin + Reduced coenzyme F420-(gamma-Glu)n (R12481, EC 1.3.98.-). Catalysed by F420H(2)-dependent biliverdin reductase: FZ046_21675.
Heme => Heme O. Heme + H2O + trans,trans-Farnesyl diphosphate <=> Heme O + Diphosphate (R07411, EC 2.5.1.141). Catalysed by heme o synthase: FZ046_18350.
Heme O => Heme A. Heme O + H2O + 2 Acceptor <=> Heme A + 2 Reduced acceptor (R07412, EC 1.17.99.9). Catalysed by heme a synthase: FZ046_18370.
Heme => Biliverdin-IX-delta + Fe2+. Heme + 3 Reduced acceptor + 3 Oxygen <=> Biliverdin-IX-delta + CO + Fe2+ + 3 Acceptor + 3 H2O (R11816, EC 1.14.99.58). Catalysed by heme oxygenase (biliverdin-IX-beta and delta-forming): FZ046_05005.
Heme => Biliverdin-IX-beta + Fe2+. Heme + 3 Reduced acceptor + 3 Oxygen <=> Biliverdin-IX-beta + CO + Fe2+ + 3 Acceptor + 3 H2O (R11817, EC 1.14.99.58). Catalysed by heme oxygenase (biliverdin-IX-beta and delta-forming): FZ046_05005.
Cob(I)alamin => Cobamide coenzyme. ATP + Cob(I)alamin <=> Triphosphate + Cobamide coenzyme (R01492, EC 2.5.1.17). Catalysed by cob(I)alamin adenosyltransferase: FZ046_25115.
Cobinamide => Adenosyl cobinamide. ATP + Cobinamide <=> Triphosphate + Adenosyl cobinamide (R07268, EC 2.5.1.17). Catalysed by cob(I)alamin adenosyltransferase: FZ046_25115.

## Compounds on the reference map, across all species
L-Glutamate; Heme; Glycine; L-Threonine; Cobamide coenzyme; 5-Aminolevulinate; Bilirubin; Biliverdin; Cytochrome c; Cob(II)alamin; Siroheme; Cob(I)alamin; Porphobilinogen; Aquacob(III)alamin; Hydroxymethylbilane; Uroporphyrinogen III; Protoporphyrinogen IX; Hemoglobin; Chlorophyllide; Protoporphyrin; Precorrin 2; Uroporphyrin III; 4,5-Dioxopentanoate; Cyanocobalamin; Protochlorophyllide; L-Glutamyl-tRNA(Glu); Transferrin[Fe(II)]2; Dimethylbenzimidazole; Transferrin[Fe(III)]2; (R)-1-Aminopropan-2-ol; Coproporphyrinogen III; Aminoimidazole ribotide; Magnesium protoporphyrin; (S)-4-Amino-5-oxopentanoate; D-1-Aminopropan-2-ol O-phosphate; Magnesium protoporphyrin monomethyl ester; N1-(5-Phospho-alpha-D-ribosyl)-5,6-dimethylbenzimidazole; Chlorophyll a; Chlorophyll b; Uroporphyrinogen I; Uroporphyrin I; Coproporphyrinogen I; Coproporphyrin I; Coproporphyrin III; Precorrin 3A; Cobyrinate; Cobinamide; alpha-Ribazole; Coenzyme F430; Sirohydrochlorin; Apoferritin; Apotransferrin; Oxyhemoglobin; Myoglobin; Cytochrome a; Catalase; Peroxidase; (3Z)-Phycocyanobilin; Bilirubin beta-diglucuronide; L-Urobilinogen; I-Urobilinogen; D-Urobilinogen; L-Urobilin; Urobilin; D-Urobilin; Pheophytin a; Bacteriopheophytin; (3Z)-Phycoerythrobilin; (3Z)-Phytochromobilin; Precorrin 6Y; Precorrin 6X; Hydrogenobyrinate; Precorrin 3B; Precorrin 4; Precorrin 8X; Precorrin 5; Hydrogenobyrinate a,c diamide; Cob(II)yrinate a,c diamide; Cob(I)yrinate a,c diamide; Adenosyl cobyrinate a,c diamide; Adenosyl cobyrinate hexaamide; Adenosyl cobinamide; Adenosyl cobinamide phosphate; Adenosine-GDP-cobinamide; Bacteriochlorophyll a; Bacteriochlorophyll b; Cobalt-sirohydrochlorin; Cobalt-precorrin 4; Cobalt-precorrin 6; Cobalt-dihydro-precorrin 6; Cobalt-precorrin 8; 15,16-Dihydrobiliverdin; 13(1)-Hydroxy-magnesium-protoporphyrin IX 13-monomethyl ester; 13(1)-Oxo-magnesium-protoporphyrin IX 13-monomethyl ester; Divinylprotochlorophyllide; Divinyl chlorophyllide a; Divinylchlorophyll a; Zn-Bacteriochlorophyll a; L-Threonine O-3-phosphate; Fe2+; Fe3+; Heme A; Heme O; Cobalt-precorrin 5A; Cobalt-precorrin 5B; Cobalt-precorrin 7; 7(1)-Hydroxychlorophyllide a; Chlorophyllide b; Cobalt-factor III; Pheophorbide a; Red chlorophyll catabolite; Pyropheophorbide a; Primary fluorescent chlorophyll catabolite; 7(1)-Hydroxychlorophyll a; 3-Vinylbacteriochlorophyllide a; 3-Hydroxyethylbacteriochlorophyllide a; 3-Hydroxyethylchlorophyllide a; Bacteriochlorophyllide a; Bacteriochlorophyllide b; 8-Ethyl-12-methyl-3-vinylbacteriochlorophyllide d; Bacteriochlorophyllide d; Bacteriochlorophyllide c; Bacteriochlorophyll d; Bacteriochlorophyll c; Ferritin; 5-Oxo-delta-bilirubin; Geranylgeranyl bacteriochlorophyllide a; Fe-coproporphyrin III; 8,12-Diethyl-3-vinylbacteriochlorophyllide d; 12-Ethyl-8-propyl-3-vinylbacteriochlorophyllide d; 12-Ethyl-8-isobutyl-3-vinylbacteriochlorophyllide d; 8-Ethyl-12-methylbacteriochlorophyllide d; 8,12-Diethylbacteriochlorophyllide d; 12-Ethyl-8-propylbacteriochlorophyllide d; 12-Ethyl-8-isobutylbacteriochlorophyllide d; Geranylgeranyl bacteriochlorophyllide b; Nickel-sirohydrochlorin; Nickel-sirohydrochlorin a,c-diamide; 15,17(3)-Seco-F430-17(3)-acid; Bacteriochlorophyllide e; Biliverdin-IX-delta; Biliverdin-IX-beta; 5-Hydroxybenzimidazole; 12,18-Didecarboxysiroheme; Dihydro-heme d1; Heme d1; 5-Methoxybenzimidazole; 5-Methoxy-6-methylbenzimidazole

Name of this pathway: Porphyrin metabolism - Mycolicibacterium grossiae
KEGG pathway mgro00860
Class: Metabolism > Metabolism of cofactors and vitamins

Porphyrins are a group of chemical compounds with the backbone ring structure consisting of four linked pyrrole units. Metal complexes of porphyrins, as well as those of corrinoids with the one-carbon shorter ring structure, play important biological roles. They include iron-containing heme, magnesium-containing chlorophyll, nickel-containing coenzyme F430 and cobalt-containing cobamide (such as vitamin B12 coenzyme) as shown in this map.

## Modules complete in this genome
Cobalamin biosynthesis, cobyrinate a,c-diamide => cobalamin (M00122)
Siroheme biosynthesis, glutamyl-tRNA => siroheme (M00846)
Heme biosynthesis, bacteria, glutamyl-tRNA => coproporphyrin III => heme (M00926)

## Related pathways
Purine metabolism; Alanine, aspartate and glutamate metabolism; Glycine, serine and threonine metabolism; Riboflavin metabolism
